Organism: Shimia abyssi. Proteins placed by automatic annotation (unreviewed entries).

Sub-pathway: phosphatidylglycerol from CDP-diacylglycerol
Step 2 of 2: phosphatidylglycerophosphatase (EC 3.1.3.27). Genes: CLV88_11821 (A0A2P8F6K3)
  a 1,2-diacyl-sn-glycero-3-phospho-(1'-sn-glycero-3'-phosphate) + H2O = a 1,2-diacyl-sn-glycero-3-phospho-(1'-sn-glycerol) + phosphate [RHEA:33751]

Pathway: phosphatidylglycerol biosynthesis (phospholipid metabolism) in Shimia abyssi.
